Auxin signalling

Organism: Oryza rufipogon
Source: Plant Reactome R-ORU-5608118; GO: auxin-activated signaling pathway (GO:0009734)

Inferred computationally, by protein orthology, from the curated rice pathway; names of forms and residue numbers follow that pathway's proteins.

Part of: Hormone signaling, transport, and metabolism; Regulation of seed size

Steps (the source gives no order; links and order are inferred where one step's product is used by another):

Reaction 1: IAA/ABP1
Equation: IAA + ORUFI12G15760 → IAA/ABP1
Takes place in: plasma membrane
Where:
  IAA = indole-3-acetic acid
  IAA/ABP1 = complex of ORUFI12G15760, IAA
Leads to: step 2

Reaction 2: IAA/ABP1/SKU5_CBP1
Equation: IAA/ABP1 + SKU5_CBP1 → IAA/ABP1/SKU5_CBP1
Takes place in: plasma membrane
Where:
  SKU5_CBP1 = any of ORUFI10G16220, ORUFI06G00260, ORUFI08G03600
  IAA/ABP1/SKU5_CBP1 = complex of IAA/ABP1, SKU5_CBP1
Leads to: step 3

Reaction 3: IAA/ABP release
Equation: IAA/ABP1/SKU5_CBP1 [plasma membrane] → IAA/ABP1 [cytosol]
Leads to: step 5

Reaction 4: Clathrin-mediated endocytosis of PIN protein
Equation: PIN [plasma membrane] → PIN protein [endosome]
Where:
  PIN = any of ORUFI02G33880, ORUFI06G08750, ORUFI01G27210, ORUFI01G37520, ORUFI05G28800
  PIN protein = any of ORUFI02G33880, ORUFI06G08750, ORUFI01G27210, ORUFI01G37520, ORUFI05G28800
Leads to: step 5

Reaction 5: IAA efflux
Equation: IAA/ABP1 [cytosol] + PIN protein [endosome] → ORUFI12G15760 [cytosol] + PIN/IAA [cytosol]
Where:
  PIN/IAA = complex of PIN protein, IAA
Leads to: step 6

Reaction 6: IAA efflux into nucleus
Equation: PIN/IAA [cytosol] → IAA [nucleoplasm]
Leads to: step 7

Reaction 7: TIRI-IAA-AUX/IAA interaction (Auxin binds TIR1 and Aux/IAA)
Equation: IAA + AUX/IAA protein + TIR1/AFB like → TIR1-IAA-AUX/IAA complex
Takes place in: nucleoplasm
Where:
  AUX/IAA protein = any of ORUFI08G00710, ORUFI06G14320, ORUFI06G04430, ORUFI02G38860, ORUFI03G27830, ORUFI03G35100, ORUFI05G08630, ORUFI05G24700, ORUFI05G27380, ORUFI01G06310, ORUFI11G07310, ORUFI01G09030, ORUFI01G12900, ORUFI02G09590, ORUFI02G32370, ORUFI02G37970
  TIR1/AFB like = any of ORUFI03G06300, ORUFI05G03580, ORUFI11G15880, ORUFI04G12100, ORUFI02G34850
  TIR1-IAA-AUX/IAA complex = complex of AUX/IAA protein, TIR1/AFB like, IAA
Leads to: step 8

Reaction 8: Ubiquitination and degradation of AUX/IAA
Inputs: TIR1-IAA-AUX/IAA complex
Takes place in: nucleoplasm

Reaction 9: ARF inactivation by AUX/IAA
Equation: ARF + AUX/IAA protein → AUX/IAA-ARF complex
Takes place in: nucleoplasm
Where:
  ARF = any of ORUFI11G16290, ORUFI10G14150, ORUFI06G27120, ORUFI06G26570, ORUFI06G06450, ORUFI05G27690, ORUFI05G24090, ORUFI04G32360, ORUFI04G30870, ORUFI04G30260, ORUFI01G34340, ORUFI01G28960, ORUFI01G45980, ORUFI12G13110, ORUFI02G21640, ORUFI04G14900
  AUX/IAA-ARF complex = complex of ARF, AUX/IAA protein

Reaction 10: ROP activation
Equation: ROP6 like-GDP → ROP6 like-GTP
Takes place in: cytosol
Positive regulators: ORUFI03G16530
Where:
  ROP6 like-GDP = any of ROP-GDP (LOC_Os02g02840-GDP), ROP-GDP (LOC_Os02g58730-GDP)
  ROP-GDP (LOC_Os02g02840-GDP) = complex of ORUFI02G01550, GDP
  ROP-GDP (LOC_Os02g58730-GDP) = complex of ORUFI02G40250, GDP
  ROP6 like-GTP = any of ROP-GTP (LOC_Os02g02840-GTP), ROP-GTP (LOC_Os02g58730-GTP)
  ROP-GTP (LOC_Os02g02840-GTP) = complex of ORUFI02G01550, GTP
  ROP-GTP (LOC_Os02g58730-GTP) = complex of ORUFI02G40250, GTP

Participating genes (49): ORUFI01G06310, ORUFI01G09030, ORUFI01G12900, ORUFI01G27210, ORUFI01G28960, ORUFI01G34340, ORUFI01G37520, ORUFI01G45980, ORUFI02G01550, ORUFI02G09590, ORUFI02G21640, ORUFI02G32370, ORUFI02G33880, ORUFI02G34850, ORUFI02G37970, ORUFI02G38860, ORUFI02G40250, ORUFI03G06300, ORUFI03G16530, ORUFI03G27830, ORUFI03G35100, ORUFI04G12100, ORUFI04G14900, ORUFI04G30260, ORUFI04G30870, ORUFI04G32360, ORUFI05G03580, ORUFI05G08630, ORUFI05G24090, ORUFI05G24700, ORUFI05G27380, ORUFI05G27690, ORUFI05G28800, ORUFI06G00260, ORUFI06G04430, ORUFI06G06450, ORUFI06G08750, ORUFI06G14320, ORUFI06G26570, ORUFI06G27120, ORUFI08G00710, ORUFI08G03600, ORUFI10G14150, ORUFI10G16220, ORUFI11G07310, ORUFI11G15880, ORUFI11G16290, ORUFI12G13110, ORUFI12G15760